Pathway: Carbapenem biosynthesis - Oleiphilus messinensis
KEGG pathway ome00332
Organism: Oleiphilus messinensis (Prokaryotes > Bacteria > other Gammaproteobacteria > Oleiphilus)
The steps and any description are KEGG's general ones. This genome's genes are matched to them by orthology.
Class: Metabolism > Biosynthesis of other secondary metabolites

[Reactions]
L-Glutamate => L-Glutamyl 5-phosphate. ATP + L-Glutamate <=> ADP + L-Glutamyl 5-phosphate (R00239, EC 2.7.2.11). Catalysed by glutamate 5-kinase: OLMES_0818.
L-Glutamyl 5-phosphate => L-Glutamate 5-semialdehyde. L-Glutamate 5-semialdehyde + Orthophosphate + NADP+ <=> L-Glutamyl 5-phosphate + NADPH + H+ (R03313, EC 1.2.1.41). Catalysed by glutamate-5-semialdehyde dehydrogenase: OLMES_4142.
